Organism: Dianthus caryophyllus
Source: PlantRegMap
Method: promoter scan with the factor's binding motif, no further support

Genes with the motif in their promoter (1042):
Dca10045, Dca10120, Dca10216, Dca10254, Dca10271, Dca10305, Dca10380, Dca10384, Dca10406, Dca10493, Dca10497, Dca10557, Dca1060, Dca10725, Dca10732, Dca10792, Dca10889, Dca11110, Dca11143, Dca11209, Dca11249, Dca11356, Dca11397, Dca11486, Dca11500,
Dca11502, Dca11637, Dca1168, Dca11690, Dca11733, Dca1174, Dca11937, Dca11970, Dca11984, Dca11986, Dca11993, Dca12004, Dca12020, Dca1212, Dca12357, Dca12405, Dca12415, Dca12423, Dca12585, Dca12588, Dca12842, Dca12866, Dca12884, Dca12918, Dca12968,
Dca130, Dca13020, Dca13157, Dca13185, Dca13273, Dca13288, Dca133, Dca13317, Dca13436, Dca13476, Dca13522, Dca13560, Dca13580, Dca13600, Dca13652, Dca13703, Dca13805, Dca13816, Dca13866, Dca14023, Dca14040, Dca14041, Dca14140, Dca14188, Dca14198,
Dca14257, Dca1440, Dca14419, Dca1445, Dca14473, Dca14480, Dca14524, Dca14536, Dca14696, Dca14944, Dca15025, Dca15083, Dca1509, Dca15161, Dca15252, Dca15264, Dca15266, Dca15281, Dca15315, Dca15351, Dca15354, Dca15497, Dca15602, Dca15680, Dca15736,
Dca15756, Dca15764, Dca15840, Dca15933, Dca15972, Dca1599, Dca16046, Dca16058, Dca16070, Dca16150, Dca16248, Dca16316, Dca16352, Dca16433, Dca16453, Dca16475, Dca16491, Dca16566, Dca16581, Dca16607, Dca16615, Dca16669, Dca16700, Dca16769, Dca16915,
Dca16958, Dca1707, Dca17104, Dca17140, Dca17210, Dca17238, Dca17241, Dca17295, Dca17508, Dca1755, Dca1762, Dca17726, Dca17764, Dca17867, Dca17889, Dca18005, Dca18120, Dca18121, Dca18151, Dca18197, Dca18238, Dca18380, Dca18525, Dca18551, Dca18576,
Dca18608, Dca18612, Dca18936, Dca1894, Dca18993, Dca19018, Dca19024, Dca1907, Dca19236, Dca19352, Dca19383, Dca19418, Dca19434, Dca19458, Dca19476, Dca19503, Dca19623, Dca19634, Dca19748, Dca19815, Dca19825, Dca19870, Dca19978, Dca20023, Dca20048,
Dca20115, Dca2014, Dca20194, Dca20227, Dca20230, Dca20247, Dca20260, Dca20264, Dca20273, Dca20310, Dca20459, Dca20480, Dca20509, Dca20554, Dca20611, Dca20637, Dca20641, Dca20648, Dca20685, Dca20725, Dca20791, Dca20817, Dca20898, Dca20955, Dca21035,
Dca21055, Dca21074, Dca21212, Dca21237, Dca2136, Dca214, Dca21415, Dca21619, Dca21801, Dca21867, Dca21906, Dca2204, Dca22165, Dca22181, Dca22210, Dca22232, Dca22270, Dca22384, Dca22398, Dca22422, Dca22509, Dca22558, Dca22559, Dca22584, Dca22680,
Dca2273, Dca22738, Dca22743, Dca22769, Dca22943, Dca22997, Dca23097, Dca23194, Dca23273, Dca23322, Dca23381, Dca23388, Dca23488, Dca23604, Dca23647, Dca23688, Dca23718, Dca23740, Dca23851, Dca23862, Dca2397, Dca24013, Dca24015, Dca24048, Dca24134,
Dca24202, Dca24203, Dca24231, Dca24238, Dca24304, Dca244, Dca24426, Dca24431, Dca24465, Dca24488, Dca24514, Dca24583, Dca2494, Dca24968, Dca24972, Dca2511, Dca25315, Dca25485, Dca25494, Dca25518, Dca25723, Dca25724, Dca25913, Dca25919, Dca25920,
Dca25922, Dca25924, Dca25959, Dca25962, Dca25983, Dca25984, Dca26017, Dca26306, Dca2634, Dca26459, Dca26514, Dca26652, Dca26655, Dca26699, Dca26731, Dca26739, Dca26776, Dca26782, Dca26802, Dca26810, Dca26877, Dca26893, Dca26905, Dca27010, Dca27137,
Dca27275, Dca27312, Dca27363, Dca2740, Dca2742, Dca27464, Dca27584, Dca27675, Dca27814, Dca28029, Dca28082, Dca28160, Dca28294, Dca28308, Dca28367, Dca28380, Dca28391, Dca28447, Dca28543, Dca28621, Dca28636, Dca28639, Dca28648, Dca28666, Dca2885,
Dca28884, Dca28885, Dca28953, Dca29016, Dca2916, Dca29206, Dca2924, Dca2931, Dca29339, Dca29376, Dca29379, Dca2965, Dca29709, Dca29712, Dca29715, Dca29716, Dca29777, Dca2978, Dca29783, Dca2979, Dca2981, Dca29837, Dca2988, Dca29896, Dca29946,
Dca30025, Dca30109, Dca3014, Dca30171, Dca30232, Dca30239, Dca3026, Dca30334, Dca30339, Dca30340, Dca30417, Dca30475, Dca30522, Dca3057, Dca30587, Dca30599, Dca30625, Dca30671, Dca30765, Dca30864, Dca30902, Dca31041, Dca31045, Dca31063, Dca31147,
Dca31225, Dca31274, Dca31292, Dca31322, Dca31342, Dca31391, Dca31416, Dca31507, Dca31530, Dca31597, Dca31664, Dca31665, Dca31758, Dca31760, Dca31823, Dca31846, Dca32011, Dca32076, Dca3211, Dca32130, Dca32135, Dca32232, Dca32257, Dca32272, Dca32277,
Dca32328, Dca32382, Dca32427, Dca32627, Dca32646, Dca32681, Dca32788, Dca32809, Dca32845, Dca32931, Dca32951, Dca3301, Dca33029, Dca33077, Dca3309, Dca33102, Dca33232, Dca33302, Dca33431, Dca33456, Dca33550, Dca33666, Dca33697, Dca33727, Dca33754,
Dca33761, Dca33792, Dca33802, Dca33998, Dca34001, Dca34069, Dca34082, Dca34089, Dca34090, Dca34148, Dca34233, Dca34239, Dca34402, Dca34443, Dca3447, Dca34551, Dca34603, Dca34639, Dca34640, Dca34677, Dca34683, Dca34692, Dca34707, Dca34861, Dca34873,
Dca34875, Dca34942, Dca35014, Dca35025, Dca35137, Dca35181, Dca35194, Dca35247, Dca35276, Dca35296, Dca35375, Dca35432, Dca35437, Dca3546, Dca3554, Dca35593, Dca35742, Dca35873, Dca35960, Dca36115, Dca36498, Dca36513, Dca36515, Dca36568, Dca36675,
Dca36862, Dca36982, Dca37083, Dca37139, Dca37182, Dca37186, Dca37205, Dca37209, Dca3725, Dca37317, Dca37337, Dca37351, Dca37443, Dca3751, Dca37722, Dca37730, Dca37826, Dca37835, Dca37836, Dca37978, Dca38005, Dca38055, Dca38093, Dca38100, Dca38102,
Dca38110, Dca38134, Dca38222, Dca38359, Dca38460, Dca38619, Dca38708, Dca38738, Dca38754, Dca38756, Dca38814, Dca38868, Dca38869, Dca38916, Dca38921, Dca39047, Dca39060, Dca39081, Dca39168, Dca39258, Dca3927, Dca39426, Dca39484, Dca39513, Dca39528,
Dca39771, Dca39890, Dca39909, Dca39969, Dca39974, Dca39978, Dca39995, Dca40201, Dca40267, Dca40279, Dca40291, Dca40333, Dca40334, Dca40405, Dca40452, Dca40453, Dca40469, Dca40506, Dca40519, Dca40547, Dca40696, Dca40703, Dca4071, Dca40760, Dca4079,
Dca40915, Dca40981, Dca41009, Dca41033, Dca41111, Dca41214, Dca41295, Dca41303, Dca41363, Dca41376, Dca41421, Dca41440, Dca41541, Dca41577, Dca4158, Dca41615, Dca41704, Dca41714, Dca41778, Dca41780, Dca41788, Dca41902, Dca41903, Dca41904, Dca41947,
Dca41986, Dca41988, Dca41990, Dca41991, Dca42005, Dca42078, Dca42308, Dca42342, Dca42424, Dca4247, Dca42590, Dca42681, Dca42709, Dca42782, Dca42786, Dca42815, Dca42848, Dca42917, Dca43063, Dca43124, Dca43127, Dca43141, Dca43148, Dca43167, Dca4340,
Dca43410, Dca43414, Dca43495, Dca43566, Dca43643, Dca43713, Dca43799, Dca43965, Dca44012, Dca44054, Dca44061, Dca44090, Dca44091, Dca44114, Dca44154, Dca44271, Dca4448, Dca44503, Dca44560, Dca44587, Dca44600, Dca44668, Dca4471, Dca44729, Dca44756,
Dca44761, Dca44787, Dca44836, Dca44839, Dca44982, Dca44983, Dca44998, Dca45062, Dca45069, Dca45188, Dca45189, Dca45266, Dca45298, Dca45338, Dca45387, Dca45412, Dca45461, Dca45465, Dca45520, Dca45521, Dca45542, Dca45554, Dca4557, Dca45600, Dca45643,
Dca45758, Dca4579, Dca45804, Dca45891, Dca45929, Dca45960, Dca45996, Dca46051, Dca4620, Dca46243, Dca46286, Dca46330, Dca46370, Dca46481, Dca46530, Dca46587, Dca46632, Dca46673, Dca46717, Dca4703, Dca47041, Dca47097, Dca47104, Dca47147, Dca47353,
Dca47355, Dca47412, Dca47427, Dca47458, Dca47504, Dca47660, Dca47786, Dca47842, Dca47869, Dca48039, Dca48074, Dca48357, Dca48385, Dca48446, Dca48469, Dca48565, Dca48567, Dca48658, Dca48668, Dca48691, Dca4878, Dca48801, Dca48804, Dca4881, Dca4888,
Dca4898, Dca49024, Dca49069, Dca49108, Dca49182, Dca49187, Dca492, Dca49210, Dca49211, Dca4929, Dca49310, Dca49330, Dca49368, Dca49407, Dca49534, Dca49687, Dca49693, Dca49701, Dca49709, Dca49748, Dca49846, Dca49905, Dca49968, Dca5003, Dca50035,
Dca50046, Dca50117, Dca50118, Dca5014, Dca50164, Dca50202, Dca50216, Dca50251, Dca50280, Dca50285, Dca50431, Dca50441, Dca50464, Dca50641, Dca50644, Dca50737, Dca50768, Dca50888, Dca50996, Dca51003, Dca51020, Dca51021, Dca51079, Dca51081, Dca51110,
Dca51114, Dca51139, Dca51176, Dca51312, Dca51490, Dca51628, Dca51669, Dca51697, Dca51837, Dca51950, Dca52016, Dca52039, Dca52056, Dca52080, Dca52084, Dca521, Dca52166, Dca522, Dca52222, Dca52261, Dca52285, Dca52456, Dca52488, Dca52545, Dca52614,
Dca52646, Dca52714, Dca52734, Dca52911, Dca53015, Dca53021, Dca53059, Dca5314, Dca53215, Dca53296, Dca53307, Dca53309, Dca5354, Dca53592, Dca53697, Dca53790, Dca53831, Dca53838, Dca53867, Dca53869, Dca53896, Dca53898, Dca53915, Dca53985, Dca54026,
Dca5411, Dca54154, Dca5422, Dca54234, Dca54246, Dca54252, Dca54253, Dca54262, Dca54320, Dca54350, Dca54369, Dca54381, Dca54413, Dca54498, Dca54577, Dca54629, Dca54654, Dca54796, Dca54829, Dca54899, Dca54904, Dca54969, Dca54973, Dca55045, Dca55107,
Dca55128, Dca55148, Dca55194, Dca5522, Dca5523, Dca55242, Dca55417, Dca55423, Dca55488, Dca55536, Dca55593, Dca55596, Dca55615, Dca5572, Dca55861, Dca55882, Dca55946, Dca55977, Dca55978, Dca56058, Dca56089, Dca56216, Dca56333, Dca56564, Dca56605,
Dca5681, Dca56991, Dca57010, Dca57046, Dca57113, Dca5714, Dca57152, Dca57257, Dca57316, Dca57369, Dca57380, Dca57386, Dca57402, Dca57403, Dca57442, Dca57458, Dca57532, Dca57598, Dca5764, Dca57668, Dca57714, Dca57743, Dca58066, Dca58112, Dca58168,
Dca58201, Dca58284, Dca58331, Dca58355, Dca58376, Dca584, Dca58407, Dca58451, Dca5865, Dca5866, Dca58715, Dca58740, Dca58748, Dca58797, Dca58807, Dca58814, Dca58880, Dca58918, Dca59013, Dca59034, Dca59035, Dca59072, Dca59087, Dca59122, Dca5920,
Dca59219, Dca59312, Dca59326, Dca5936, Dca59388, Dca5945, Dca59463, Dca59511, Dca59536, Dca59541, Dca5960, Dca59616, Dca59618, Dca59623, Dca59676, Dca59684, Dca59704, Dca59768, Dca59838, Dca5995, Dca59962, Dca60183, Dca60264, Dca60274, Dca60282,
Dca60375, Dca60386, Dca60393, Dca60552, Dca60628, Dca60646, Dca60780, Dca60824, Dca60840, Dca60896, Dca60925, Dca6105, Dca61141, Dca61149, Dca61245, Dca61263, Dca61277, Dca61307, Dca61308, Dca61357, Dca61369, Dca61410, Dca61425, Dca6170, Dca61823,
Dca61824, Dca61842, Dca61913, Dca61948, Dca61973, Dca6211, Dca62164, Dca62168, Dca62256, Dca62306, Dca62443, Dca62491, Dca62494, Dca62549, Dca62556, Dca62566, Dca62587, Dca62618, Dca62626, Dca6419, Dca6430, Dca6449, Dca6548, Dca6627, Dca6676,
Dca6758, Dca6767, Dca6781, Dca6794, Dca6799, Dca6812, Dca6886, Dca6915, Dca6925, Dca6966, Dca7114, Dca7221, Dca7258, Dca7267, Dca7289, Dca7346, Dca7362, Dca738, Dca7403, Dca747, Dca7564, Dca7814, Dca7904, Dca7905, Dca791,
Dca7999, Dca8009, Dca8025, Dca8038, Dca8087, Dca814, Dca8156, Dca826, Dca8272, Dca8296, Dca8391, Dca8406, Dca843, Dca8439, Dca8483, Dca8638, Dca8686, Dca8748, Dca875, Dca8794, Dca8852, Dca8970, Dca9049, Dca9166, Dca9188,
Dca9227, Dca9230, Dca9231, Dca926, Dca942, Dca9450, Dca9481, Dca9509, Dca9541, Dca9565, Dca9684, Dca9690, Dca9750, Dca9781, Dca9882, Dca9950, Dca9993

Regulon: Dca31911 targets
